Tetrahydrofolate interconversion in Siculibacillus lacustris

Class: One-carbon metabolism. Proteins placed by automatic annotation (unreviewed entries).

Member: glycine hydroxymethyltransferase (EC 2.1.2.1); D-alanine 2-hydroxymethyltransferase (EC 2.1.2.7). Genes: glyA (EYW49_05565, A0A4Q9VVA5)
  (6R)-5,10-methylene-5,6,7,8-tetrahydrofolate + glycine + H2O = (6S)-5,6,7,8-tetrahydrofolate + L-serine [RHEA:15481]
  (6R)-5,10-methylene-5,6,7,8-tetrahydrofolate + D-alanine + H2O = 2-methylserine + (6S)-5,6,7,8-tetrahydrofolate [RHEA:10064]
Member: methylenetetrahydrofolate reductase (NADH) (EC 1.5.1.54); methylenetetrahydrofolate reductase [NAD(P)H] (EC 1.5.1.20). Genes: metF (EYW49_08820, A0A4Q9VUG3)
  (6S)-5-methyl-5,6,7,8-tetrahydrofolate + NAD(+) = (6R)-5,10-methylene-5,6,7,8-tetrahydrofolate + NADH + H(+) [RHEA:19821]
Member: methylenetetrahydrofolate dehydrogenase (NADP(+)) (EC 1.5.1.5); methenyltetrahydrofolate cyclohydrolase (EC 3.5.4.9). Genes: folD (EYW49_05205, A0A4Q9VV04)
  (6R)-5,10-methylene-5,6,7,8-tetrahydrofolate + NADP(+) = (6R)-5,10-methenyltetrahydrofolate + NADPH [RHEA:22812]
  (6R)-5,10-methenyltetrahydrofolate + H2O = (6R)-10-formyltetrahydrofolate + H(+) [RHEA:23700]
